Organism: Oryza glumaepatula

Inferred computationally, by protein orthology, from the curated rice pathway; names of forms and residue numbers follow that pathway's proteins.

Steps (the source gives no order):

1. RBOH generate superoxide from oxygen in plastid
Equation: NADPH [plastid stroma] + 2 O2 [plastid] => H+ [plastid stroma] + NADP+ [plastid stroma] + 2 O2.- [chloroplast]
Catalyst: RBOH / NADPH oxidase [chloroplast thylakoid membrane], superoxide-generating NAD(P)H oxidase activity (EC 1.6.3)
Where:
  O2.- = superoxide
  RBOH / NADPH oxidase = any of RBOHE, RBOHF
Leads on, in another pathway, to: Superoxide dismutase plastid

2. RBOHs generate superoxide from oxygen during respiration in the mitochondria
Equation: NADPH + 2 O2 => H+ + NADP+ + 2 O2.-
Compartment: mitochondrial matrix
Catalyst: RBOH / NADPH oxidases [mitochondrion], superoxide-generating NAD(P)H oxidase activity (EC 1.6.3)
Where:
  RBOH / NADPH oxidases = any of OGLUM05G24860, OGLUM09G11950
Leads on, in another pathway, to: Superoxide dismutase mt

3. RBOHs generate superoxide from oxygen in plasma membrane
Equation: O2 + NADPH => NADP+ + H+ + O2.-
Compartment: cytosol
Catalyst: OGLUM12G16330 [plasma membrane], superoxide-generating NAD(P)H oxidase activity (EC 1.6.3)
Leads on, in another pathway, to: Superoxide dismutase cytosol

4. Phosphorylation of RBOHH
Equation: ATP [cytosol] + OGLUM12G16330 [plasma membrane] => ADP [cytosol] + phospho-OGLUM12G16330 [plasma membrane]
Catalyst: CPK 5/13 [cytosol], obsolete calcium-dependent protein kinase activity
Where:
  phospho-OGLUM12G16330: with phosphorylated residue
  CPK 5/13 = any of CPK13, CPK5

5. peroxidase (ROS generating) activity in extracellular matrix
Equation: 2 H2O + 2 phenoxyl radical of a phenolic donor => H2O2 + 2 phenolic donor
Compartment: extracellular region
Where:
  phenoxyl radical of a phenolic donor = phenolic radical donor
Leads on, in another pathway, to: peroxidase (oxidase) activity in extracellular matrix

6. Expression of peroxidases
Outputs: OsPRX105 (OGLUM07G23750)
Compartment: extracellular region
Activated by: EGT2TF complex [nucleoplasm]
Where:
  EGT2TF complex = complex of 8 OGLUM12G15360

Participating genes (5): OGLUM05G24860, OGLUM07G23750, OGLUM09G11950, OGLUM12G15360, OGLUM12G16330
Oryza sativa Japonica Group genes: CPK13, CPK5, RBOHE, RBOHF

These steps make up the pathway: Generation of superoxide radicals
Plant Reactome R-OGU-9607185

Parent pathway: Reactive oxygen species (ROS) homeostasis